Regulon: Thhalv10025630m.g targets
Species: Eutrema salsugineum
Database: PlantRegMap
Method: promoter motif matches that lie in conserved elements or pass the FunTFBS conservation filter

Targets with a functional binding site (FunTFBS) (73):
Thhalv10009263m.g Thhalv10024525m.g Thhalv10014996m.g Thhalv10011723m.g Thhalv10024632m.g Thhalv10006033m.g Thhalv10017048m.g Thhalv10024579m.g Thhalv10013634m.g Thhalv10014557m.g Thhalv10011654m.g Thhalv10006076m.g Thhalv10008492m.g Thhalv10002464m.g Thhalv10000079m.g Thhalv10008567m.g Thhalv10020681m.g Thhalv10017974m.g Thhalv10017310m.g Thhalv10007834m.g Thhalv10006224m.g Thhalv10022264m.g Thhalv10011162m.g Thhalv10005117m.g Thhalv10002427m.g
Thhalv10006319m.g Thhalv10007411m.g Thhalv10029460m.g Thhalv10020400m.g Thhalv10003167m.g Thhalv10012638m.g Thhalv10001830m.g Thhalv10006551m.g Thhalv10016229m.g Thhalv10024441m.g Thhalv10014669m.g Thhalv10015190m.g Thhalv10018855m.g Thhalv10015177m.g Thhalv10012742m.g Thhalv10027776m.g Thhalv10002619m.g Thhalv10017856m.g Thhalv10004329m.g Thhalv10016319m.g Thhalv10001593m.g Thhalv10009585m.g Thhalv10004181m.g Thhalv10010689m.g Thhalv10013906m.g
Thhalv10004356m.g Thhalv10010625m.g Thhalv10014534m.g Thhalv10006777m.g Thhalv10007057m.g Thhalv10018196m.g Thhalv10007551m.g Thhalv10006425m.g Thhalv10009159m.g Thhalv10019530m.g Thhalv10020555m.g Thhalv10027275m.g Thhalv10007970m.g Thhalv10004375m.g Thhalv10022396m.g Thhalv10020862m.g Thhalv10006932m.g Thhalv10015155m.g Thhalv10001622m.g Thhalv10018824m.g Thhalv10007025m.g Thhalv10016366m.g Thhalv10005818m.g

Targets with a motif in a conserved element (205):
Thhalv10025300m.g, Thhalv10016957m.g, Thhalv10017557m.g, Thhalv10025882m.g, Thhalv10005208m.g, Thhalv10013963m.g, Thhalv10017138m.g, Thhalv10013538m.g, Thhalv10003724m.g, Thhalv10010342m.g, Thhalv10024705m.g, Thhalv10022648m.g, Thhalv10003692m.g, Thhalv10005601m.g, Thhalv10027223m.g, Thhalv10017859m.g, Thhalv10014209m.g, Thhalv10017560m.g, Thhalv10001725m.g, Thhalv10012764m.g, Thhalv10017119m.g, Thhalv10024067m.g, Thhalv10011468m.g, Thhalv10018924m.g, Thhalv10016363m.g,
Thhalv10029061m.g, Thhalv10015250m.g, Thhalv10021994m.g, Thhalv10025470m.g, Thhalv10024614m.g, Thhalv10010389m.g, Thhalv10007636m.g, Thhalv10021726m.g, Thhalv10004040m.g, Thhalv10013737m.g, Thhalv10023300m.g, Thhalv10018615m.g, Thhalv10023363m.g, Thhalv10009276m.g, Thhalv10017288m.g, Thhalv10013463m.g, Thhalv10001012m.g, Thhalv10027398m.g, Thhalv10025476m.g, Thhalv10017638m.g, Thhalv10021666m.g, Thhalv10000944m.g, Thhalv10024603m.g, Thhalv10006310m.g, Thhalv10027420m.g,
Thhalv10007989m.g, Thhalv10024200m.g, Thhalv10000756m.g, Thhalv10017752m.g, Thhalv10006266m.g, Thhalv10010268m.g, Thhalv10017418m.g, Thhalv10011228m.g, Thhalv10013811m.g, Thhalv10012920m.g, Thhalv10027730m.g, Thhalv10020348m.g, Thhalv10023154m.g, Thhalv10022331m.g, Thhalv10016340m.g, Thhalv10008465m.g, Thhalv10024611m.g, Thhalv10023665m.g, Thhalv10019432m.g, Thhalv10024887m.g, Thhalv10027256m.g, Thhalv10015344m.g, Thhalv10002855m.g, Thhalv10010956m.g, Thhalv10017261m.g,
Thhalv10006122m.g, Thhalv10004621m.g, Thhalv10011667m.g, Thhalv10023373m.g, Thhalv10010325m.g, Thhalv10022170m.g, Thhalv10002401m.g, Thhalv10008553m.g, Thhalv10020821m.g, Thhalv10021914m.g, Thhalv10001270m.g, Thhalv10010308m.g, Thhalv10018583m.g, Thhalv10011396m.g, Thhalv10010834m.g, Thhalv10007266m.g, Thhalv10023588m.g, Thhalv10000057m.g, Thhalv10010386m.g, Thhalv10025767m.g, Thhalv10002545m.g, Thhalv10025013m.g, Thhalv10026325m.g, Thhalv10018557m.g, Thhalv10015959m.g,
Thhalv10026016m.g, Thhalv10025860m.g, Thhalv10016528m.g, Thhalv10000004m.g, Thhalv10006418m.g, Thhalv10004576m.g, Thhalv10013869m.g, Thhalv10004664m.g, Thhalv10007137m.g, Thhalv10016730m.g, Thhalv10025480m.g, Thhalv10002502m.g, Thhalv10026418m.g, Thhalv10001004m.g, Thhalv10007148m.g, Thhalv10024457m.g, Thhalv10025838m.g, Thhalv10016586m.g, Thhalv10016035m.g, Thhalv10009798m.g, Thhalv10022643m.g, Thhalv10016410m.g, Thhalv10008363m.g, Thhalv10008388m.g, Thhalv10020082m.g,
Thhalv10024967m.g, Thhalv10020295m.g, Thhalv10007504m.g, Thhalv10011375m.g, Thhalv10003519m.g, Thhalv10004065m.g, Thhalv10011223m.g, Thhalv10015494m.g, Thhalv10022150m.g, Thhalv10016842m.g, Thhalv10003723m.g, Thhalv10025915m.g, Thhalv10018212m.g, Thhalv10013684m.g, Thhalv10025853m.g, Thhalv10021323m.g, Thhalv10028353m.g, Thhalv10011848m.g, Thhalv10011772m.g, Thhalv10016543m.g, Thhalv10018128m.g, Thhalv10027073m.g, Thhalv10022128m.g, Thhalv10006225m.g, Thhalv10017882m.g,
Thhalv10015160m.g, Thhalv10003842m.g, Thhalv10014039m.g, Thhalv10010400m.g, Thhalv10001295m.g, Thhalv10016511m.g, Thhalv10001229m.g, Thhalv10010438m.g, Thhalv10017390m.g, Thhalv10005112m.g, Thhalv10017264m.g, Thhalv10012858m.g, Thhalv10001548m.g, Thhalv10005743m.g, Thhalv10008195m.g, Thhalv10018992m.g, Thhalv10020585m.g, Thhalv10008684m.g, Thhalv10006085m.g, Thhalv10018104m.g, Thhalv10014540m.g, Thhalv10001599m.g, Thhalv10022752m.g, Thhalv10007711m.g, Thhalv10000899m.g,
Thhalv10012838m.g, Thhalv10015355m.g, Thhalv10020513m.g, Thhalv10021316m.g, Thhalv10026974m.g, Thhalv10006881m.g, Thhalv10001567m.g, Thhalv10008205m.g, Thhalv10009274m.g, Thhalv10012158m.g, Thhalv10006094m.g, Thhalv10018266m.g, Thhalv10018399m.g, Thhalv10026744m.g, Thhalv10013815m.g, Thhalv10012459m.g, Thhalv10028823m.g, Thhalv10026440m.g, Thhalv10028584m.g, Thhalv10008899m.g, Thhalv10022796m.g, Thhalv10008066m.g, Thhalv10016604m.g, Thhalv10012909m.g, Thhalv10011678m.g,
Thhalv10026576m.g, Thhalv10022703m.g, Thhalv10020272m.g, Thhalv10007846m.g, Thhalv10026871m.g
